# Homologous recombination - Mycobacterium adipatum
KEGG pathway madi03440
Organism: Mycobacterium adipatum (Prokaryotes > Bacteria > Actinomycetota > Mycobacterium)
Derived from the reference map by orthology, which does not show that the pathway is active here.
Only part of this genome's gene assignments is listed here.
Class: Genetic Information Processing > Replication and repair

Genes
  A7U43_19125: polyribonucleotide nucleotidyltransferase [K00962; EC 2.7.7.8]
  A7U43_18175: crossover junction endodeoxyribonuclease RuvC [K01159; EC 3.1.21.10]
  A7U43_03000: replicative DNA helicase [K02314; EC 5.6.2.3]
  A7U43_27910: replicative DNA helicase [K02314; EC 5.6.2.3]
  A7U43_12830: DNA primase [K02316; EC 2.7.7.101]
  A7U43_14160: DNA polymerase I [K02335; EC 2.7.7.7]
  A7U43_17145: DNA polymerase III subunit alpha [K02337; EC 2.7.7.7]
  A7U43_02730: DNA polymerase III subunit beta [K02338; EC 2.7.7.7]
  A7U43_12490: DNA polymerase III subunit delta [K02340; EC 2.7.7.7]
  A7U43_06095: DNA polymerase III subunit delta' [K02341; EC 2.7.7.7]
  A7U43_05300: DNA polymerase III subunit epsilon [K02342; EC 2.7.7.7]
  A7U43_05250: DNA polymerase III subunit gamma/tau [K02343; EC 2.7.7.7]
  A7U43_02985: single-stranded DNA-binding protein [K03111]
  A7U43_11835: single-stranded DNA-binding protein [K03111]
  A7U43_21810: hypothetical protein [K03546]
  A7U43_21805: exonuclease sbcCD subunit D [K03547]
  A7U43_18170: Holliday junction DNA helicase RuvA [K03550]
  A7U43_18165: Holliday junction DNA helicase RuvB [K03551; EC 5.6.2.4]
  A7U43_18865: recombinase RecA [K03553]
  A7U43_18860: recombination regulator RecX [K03565]
  A7U43_25815: exodeoxyribonuclease V subunit alpha [K03581; EC 3.1.11.5]
  A7U43_25810: exodeoxyribonuclease V subunit beta [K03582; EC 3.1.11.5]
  A7U43_25805: exodeoxyribonuclease V subunit gamma [K03583; EC 3.1.11.5]
  A7U43_12770: DNA repair protein RecO [K03584]
  A7U43_02720: DNA replication/repair protein RecF [K03629]
  A7U43_14555: DNA repair protein RecN [K03631]
  A7U43_06980: recombinase RecQ [K03654; EC 5.6.2.4]
  A7U43_21825: ATP-dependent DNA helicase [K03654; EC 5.6.2.4]
  A7U43_02665: hypothetical protein [K03655; EC 5.6.2.4]
  A7U43_20270: ATP-dependent DNA helicase RecG [K03655; EC 5.6.2.4]
  A7U43_22650: ATP-dependent DNA helicase [K03657; EC 5.6.2.4]
  A7U43_22725: ATP-dependent DNA helicase [K03657; EC 5.6.2.4]
  A7U43_24470: ATP-dependent DNA helicase PcrA [K03657; EC 5.6.2.4]
  A7U43_17725: primosome assembly protein PriA [K04066; EC 5.6.2.4]
  A7U43_05280: recombination protein RecR [K06187]
